Inositol phosphate metabolism - Streptomyces platensis
KEGG pathway spla00562
Organism: Streptomyces platensis (Prokaryotes > Bacteria > Actinomycetota > Streptomyces)
Genes are placed on KEGG's reference pathway by orthology. The organism may not use every step.
Only part of this genome's gene assignments is listed here.
Class: Metabolism > Carbohydrate metabolism

## Reactions
* 1D-myo-Inositol 3-phosphate => myo-Inositol. 1D-myo-Inositol 3-phosphate + H2O <=> myo-Inositol + Orthophosphate (R01187, EC 3.1.3.25). Catalysed by myo-inositol-1(or 4)-monophosphatase: CP981_00360, CP981_04270, CP981_28930.
* 1-Phosphatidyl-D-myo-inositol => Inositol 1-phosphate. 1-Phosphatidyl-D-myo-inositol + H2O <=> Inositol 1-phosphate + 1,2-Diacyl-sn-glycerol (R03332, EC 3.1.4.3, 4.6.1.13). Catalysed by phospholipase C: CP981_17975, CP981_27360, CP981_30335; 1-phosphatidylinositol phosphodiesterase: CP981_32915.
* Inositol 1-phosphate => myo-Inositol. Inositol 1-phosphate + H2O <=> myo-Inositol + Orthophosphate (R01185, EC 3.1.3.25). Catalysed by myo-inositol-1(or 4)-monophosphatase: CP981_00360, CP981_04270, CP981_28930.
* myo-Inositol <=> 2,4,6/3,5-Pentahydroxycyclohexanone. myo-Inositol + NAD+ <=> 2,4,6/3,5-Pentahydroxycyclohexanone + NADH + H+ (R01183, EC 1.1.1.18). Catalysed by myo-inositol 2-dehydrogenase / D-chiro-inositol 1-dehydrogenase: CP981_14030, CP981_14055.
* 2,4,6/3,5-Pentahydroxycyclohexanone <=> 3D-3,5/4-Trihydroxycyclohexane-1,2-dione. 2,4,6/3,5-Pentahydroxycyclohexanone <=> 3D-3,5/4-Trihydroxycyclohexane-1,2-dione + H2O (R02782, EC 4.2.1.44). Catalysed by inosose dehydratase: CP981_14025.
* 3D-3,5/4-Trihydroxycyclohexane-1,2-dione => 5-Deoxy-D-glucuronate. 3D-3,5/4-Trihydroxycyclohexane-1,2-dione + H2O <=> 5-Deoxy-D-glucuronate (R08603, EC 3.7.1.22). Catalysed by 3D-(3,5/4)-trihydroxycyclohexane-1,2-dione acylhydrolase (decyclizing): iolD (CP981_14005).
* 5-Deoxy-D-glucuronate <=> 2-Deoxy-5-keto-D-gluconic acid (R08503, EC 5.3.1.30). Catalysed by 5-deoxy-glucuronate isomerase: iolB (CP981_14010).
* 2-Deoxy-5-keto-D-gluconic acid => 2-Deoxy-5-keto-D-gluconic acid 6-phosphate. 2-Deoxy-5-keto-D-gluconic acid + ATP <=> 2-Deoxy-5-keto-D-gluconic acid 6-phosphate + ADP (R05661, EC 2.7.1.92). Catalysed by 5-dehydro-2-deoxygluconokinase: iolC (CP981_14020).
* 3-Oxopropanoate => Acetyl-CoA. 3-Oxopropanoate + CoA + NAD+ <=> Acetyl-CoA + CO2 + NADH + H+ (R00705, EC 1.2.1.18, 1.2.1.27). Catalysed by malonate-semialdehyde dehydrogenase (acetylating) / methylmalonate-semialdehyde dehydrogenase: mmsA (CP981_14000).
* 3-Oxopropanoate => Acetyl-CoA. 3-Oxopropanoate + CoA + NADP+ <=> Acetyl-CoA + CO2 + NADPH + H+ (R00706, EC 1.2.1.18). Catalysed by malonate-semialdehyde dehydrogenase (acetylating) / methylmalonate-semialdehyde dehydrogenase: mmsA.
* Glycerone phosphate => D-Glyceraldehyde 3-phosphate. D-Glyceraldehyde 3-phosphate <=> Glycerone phosphate (R01015, EC 5.3.1.1). Catalysed by triosephosphate isomerase (TIM): CP981_09605.
* myo-Inositol 4-phosphate => myo-Inositol. myo-Inositol 4-phosphate + H2O <=> myo-Inositol + Orthophosphate (R01186, EC 3.1.3.25). Catalysed by myo-inositol-1(or 4)-monophosphatase: CP981_00360, CP981_04270, CP981_28930.
* D-Glucose 6-phosphate <=> 1D-myo-Inositol 3-phosphate (R07324, EC 5.5.1.4). Catalysed by myo-inositol-1-phosphate synthase: CP981_19735.
* 1D-chiro-Inositol <=> 1-Keto-D-chiro-inositol. 1D-chiro-Inositol + NAD+ <=> 1-Keto-D-chiro-inositol + NADH + H+ (R09951, EC 1.1.1.369). Catalysed by myo-inositol 2-dehydrogenase / D-chiro-inositol 1-dehydrogenase: CP981_14030, CP981_14055.

## Other genes on the map
* CP981_30525: acid phosphatase [K21302; EC 3.1.3.64]
* CP981_33065: acid phosphatase [K21302; EC 3.1.3.64]
* CP981_35130: acid phosphatase [K21302; EC 3.1.3.64]
